Organism: Zhongshania antarctica. Proteins placed by automatic annotation (unreviewed entries).

Member: thymidylate synthase (EC 2.1.1.45). Genes: thyA (HNQ57_000705, A0A840R1K2)
  dUMP + (6R)-5,10-methylene-5,6,7,8-tetrahydrofolate = 7,8-dihydrofolate + dTMP [RHEA:12104]

Pathway: dTTP biosynthesis (pyrimidine metabolism) in Zhongshania antarctica.
